Primary bile acid biosynthesis in Limosilactobacillus gorillae
Subsystem of Lactobacillus gorillae strain KZ01(T)=JCM19575(T)=DSM28356(T) (Tjmoutinho/Lactobacillus), a genome-scale metabolic model of Limosilactobacillus gorillae. It holds 6 reactions and 3 genes.
The model file names no subsystems; reactions are grouped by the subsystem or pathway that their identifiers have in BiGG, VMH, KEGG or MetaCyc, so a group may be only a fragment of its pathway.

1. chenodeoxycholoyltaurine amidohydrolase, EC 3.5.1.24, 3.5.1.74
   H2O + Taurochenodeoxycholate ⇌ Taurine + Chenodiol  (cytosol)
   Genes: 1450649_._3_._peg_._645 or 1450649_._3_._peg_._882

2. Taurocholate amidohydrolase, EC 3.5.1.24
   H2O + Taurocholate ⇌ Taurine + Cholate  (cytosol)
   Genes: 1450649_._3_._peg_._645 or 1450649_._3_._peg_._882

3. Glycocholate amidohydrolase, EC 3.5.1.24
   H2O + Glycocholate ⇌ Glycine + Cholate  (cytosol)
   Genes: 1450649_._3_._peg_._645 or 1450649_._3_._peg_._882

4. Glycochenodeoxycholate amidohydrolase, EC 3.5.1.24
   H2O + Glycochenodeoxycholate ⇌ Glycine + Chenodiol  (cytosol)
   Genes: 1450649_._3_._peg_._645 or 1450649_._3_._peg_._882

5. 3alpha,7alpha,12alpha-trihydroxy-5beta-cholanoyl-CoA:propanoyl-CoA C-acyltransferase, EC 2.3.1.176
   Propionyl-CoA + Choloyl-CoA ⇌ CoA + 3alpha,7alpha,12alpha-Trihydroxy-5beta-24-oxocholestanoyl-CoA  (cytosol)
   Genes: 1450649_._3_._peg_._375

6. Propanoyl-CoA:acetyl-CoA C-acyltransferase, EC 2.3.1.176
   Propionyl-CoA + Chenodeoxycholoyl-CoA ⇌ CoA + 3alpha,7alpha-Dihydroxy-5beta-24-oxocholestanoyl-CoA  (cytosol)
   Genes: 1450649_._3_._peg_._375